Glycolysis in Hypsizygus marmoreus

Class: Carbohydrate degradation. Proteins placed by automatic annotation (unreviewed entries).

Sub-pathway: D-glyceraldehyde 3-phosphate and glycerone phosphate from D-glucose
Step 1 of 4: hexokinase (EC 2.7.1.1). Genes: HXK2 (Hypma_001798, A0A369J531)
  a D-hexose + ATP = a D-hexose 6-phosphate + ADP + H(+) [RHEA:22740]
  D-fructose + ATP = D-fructose 6-phosphate + ADP + H(+) [RHEA:16125]
Step 2 of 4: glucose-6-phosphate isomerase (EC 5.3.1.9). Genes: gpi1_0 (Hypma_000387, A0A369JHR9)
  alpha-D-glucose 6-phosphate = beta-D-fructose 6-phosphate [RHEA:11816]
Step 3 of 4: 6-phosphofructokinase (EC 2.7.1.11). Genes: pfk1 (Hypma_006518, A0A369JVM4)
  beta-D-fructose 6-phosphate + ATP = beta-D-fructose 1,6-bisphosphate + ADP + H(+) [RHEA:16109]
Step 4 of 4: fructose-bisphosphate aldolase (EC 4.1.2.13). Genes: FBA1 (Hypma_004175, A0A369J209), fba (Hypma_000677, A0A369JBK4), Hypma_010917 (A0A369JIB8)
  beta-D-fructose 1,6-bisphosphate = D-glyceraldehyde 3-phosphate + dihydroxyacetone phosphate [RHEA:14729]

Sub-pathway: D-glyceraldehyde 3-phosphate from glycerone phosphate
Step 1 of 1: triose-phosphate isomerase (EC 5.3.1.1). Genes: TPI (Hypma_006085, A0A369JYY6)
  D-glyceraldehyde 3-phosphate = dihydroxyacetone phosphate [RHEA:18585]

Sub-pathway: pyruvate from D-glyceraldehyde 3-phosphate
Step 1 of 5: glyceraldehyde-3-phosphate dehydrogenase (phosphorylating) (EC 1.2.1.12); glyceraldehyde-3-phosphate dehydrogenase (NAD(P)(+)) (phosphorylating) (EC 1.2.1.59). Genes: GAPDH (G8FUB1), Hm.GAPDH (S0BBZ0), GPD (Hypma_009351, A0A369JU01)
  D-glyceraldehyde 3-phosphate + phosphate + NAD(+) = (2R)-3-phospho-glyceroyl phosphate + NADH + H(+) [RHEA:10300]
Step 3 of 5: phosphoglycerate mutase (2,3-diphosphoglycerate-dependent) (EC 5.4.2.11); phosphoglycerate mutase (2,3-diphosphoglycerate-independent) (EC 5.4.2.12). Genes: ipgm-1 (Hypma_008201, A0A369JTR1)
  (2R)-2-phosphoglycerate = (2R)-3-phosphoglycerate [RHEA:15901]
Step 4 of 5: phosphopyruvate hydratase (EC 4.2.1.11). Genes: ENO (Hypma_016118, A0A369K7B0)
  (2R)-2-phosphoglycerate = phosphoenolpyruvate + H2O [RHEA:10164]
Step 5 of 5: pyruvate kinase (EC 2.7.1.40). Genes: pkiA (Hypma_015634, A0A369K708)
  pyruvate + ATP = phosphoenolpyruvate + ADP + H(+) [RHEA:18157]

Not placed at a step:
Other members. Genes: glkA (Hypma_012430, A0A369JNU1)
